Organism: Schrenkiella parvula
Source: MapMan bin assignment (PLAZA 5.0)

Genes assigned to this bin (8):
Sp6g18810, Sp6g28970, Sp5g28750, Sp1g20520, Sp6g27620, Sp5g32230, Sp5g26110, Sp2g12860

MapMan bin: Solute transport > carrier-mediated transport > BART superfamily > AEC family > auxin efflux transporter (PIN)
Identifier: 24.2.5.2.1
Parent bin: Solute transport > carrier-mediated transport > BART superfamily > AEC family
